Gut microbiome atlas model msp_0316: Streptomycin biosynthesis
Organism: unclassified Parabacteroides (metagenomic species pangenome msp_0316)
6 reactions.
The model file names no subsystems; reactions are grouped by the subsystem or pathway that their identifiers have in BiGG, VMH, KEGG or MetaCyc, so a group may be only a fragment of its pathway.

1. ATP:D-glucose 6-phosphotransferase (rxn00216), EC 2.7.1.1, 2.7.1.2
   ATP + D-Glucose → ADP + D-glucose-6-phosphate  (cytosol)

2. myo-Inositol:NAD+ 2-oxidoreductase (rxn00879), EC 1.1.1.18
   NADH + H+ + 2-Inosose → NAD + L-Inositol  (cytosol)

3. 1D-myo-Inositol 3-phosphate phosphahydrolase (rxn00883), EC 3.1.3.25
   H2O + Inositol 3-phosphate → Phosphate + H+ + L-Inositol  (cytosol)

4. dTTP:alpha-D-glucose-1-phosphate thymidylyltransferase (rxn01675), EC 2.7.7.24, 2.7.7.33
   Glucose-1-phosphate + TTP ⇌ PPi + dTDPglucose  (cytosol)

5. dTDPglucose 4,6-hydro-lyase (rxn01997), EC 4.2.1.46
   dTDPglucose → H2O + dTDP-4-oxo-6-deoxy-D-glucose  (cytosol)

6. dTDP-6-deoxy-L-mannose:NADP+ 4-oxidoreductase (rxn02003), EC 1.1.1.133
   NADPH + H+ + dTDP-4-oxo-L-rhamnose → NADP + dTDP-rhamnose  (cytosol)